MapMan bin: Lipid metabolism > fatty acid biosynthesis
Species: Olea europaea
Database: MapMan bin assignment (PLAZA 5.0)
Identifier: 5.1
Parent bin: Lipid metabolism
Child terms with annotated genes: Lipid metabolism > fatty acid biosynthesis > citrate shuttle (18); Lipid metabolism > fatty acid biosynthesis > acetyl-CoA generation (16); Lipid metabolism > fatty acid biosynthesis > acetyl-CoA carboxylation (13); Lipid metabolism > fatty acid biosynthesis > plastidial fatty acid synthase (ptFAS) system (29); Lipid metabolism > fatty acid biosynthesis > mitochondrial fatty acid synthase (mtFAS) system (15); Lipid metabolism > fatty acid biosynthesis > endoplasmic reticulum-localized fatty acid elongase (FAE) system (48); Lipid metabolism > fatty acid biosynthesis > fatty acid desaturation (35)

Lipid metabolism > fatty acid biosynthesis > citrate shuttle (18):
Oeu001172.3, Oeu007165.1, Oeu011500.1, Oeu015265.1, Oeu019976.1, Oeu023609.1, Oeu028370.1, Oeu031758.1, Oeu031759.1, Oeu038838.2, Oeu043309.2, Oeu051060.1, Oeu051870.1, Oeu053167.1, Oeu056412.1, Oeu059149.1, Oeu059661.2, Oeu061514.1

Lipid metabolism > fatty acid biosynthesis > acetyl-CoA generation (16):
- Oeu053703.2
- Oeu009281.1
- Oeu017877.2
- Oeu049693.4
- Oeu039599.3
- Oeu028040.2
- Oeu053274.1
- Oeu052363.1
- Oeu035283.1
- Oeu057617.1
- Oeu009661.1
- Oeu019957.1
- Oeu007913.1
- Oeu043195.1
- Oeu037126.1
- Oeu058433.1

Lipid metabolism > fatty acid biosynthesis > acetyl-CoA carboxylation (13):
- Oeu063805.1
- Oeu043158.1
- Oeu009735.1
- Oeu014666.1
- Oeu026900.3
- Oeu040801.1
- Oeu028727.1
- Oeu051647.1
- Oeu052282.1
- Oeu010163.1
- Oeu008266.1
- Oeu027146.1
- Oeu024555.1

Lipid metabolism > fatty acid biosynthesis > plastidial fatty acid synthase (ptFAS) system (29):
Oeu029277.1 Oeu049053.1 Oeu056513.1 Oeu058007.1 Oeu030579.1 Oeu000294.1 Oeu020313.1 Oeu026207.1 Oeu007954.1 Oeu024460.1 Oeu010968.1 Oeu050714.1 Oeu007768.1 Oeu038668.1 Oeu002545.1 Oeu018250.1 Oeu009849.2 Oeu030911.1 Oeu041688.5 Oeu055336.2 Oeu025419.1 Oeu064292.1 Oeu037766.1 Oeu013652.1 Oeu048666.1
Oeu040110.1 Oeu052382.1 Oeu056512.1 Oeu048664.2

Lipid metabolism > fatty acid biosynthesis > mitochondrial fatty acid synthase (mtFAS) system (15):
Oeu000461.2, Oeu005355.3, Oeu009377.1, Oeu009726.2, Oeu017686.1, Oeu024388.1, Oeu025052.1, Oeu033511.1, Oeu034854.1, Oeu037411.1, Oeu049264.1, Oeu049265.1, Oeu051855.1, Oeu056875.2, Oeu057022.1

Lipid metabolism > fatty acid biosynthesis > endoplasmic reticulum-localized fatty acid elongase (FAE) system (48):
- Oeu000957.1
- Oeu003238.1
- Oeu003722.1
- Oeu003728.1
- Oeu006407.1
- Oeu007020.1
- Oeu007444.1
- Oeu007698.1
- Oeu008440.1
- Oeu009689.1
- Oeu009691.1
- Oeu011517.1
- Oeu014302.1
- Oeu015597.1
- Oeu015833.1
- Oeu022741.1
- Oeu023833.1
- Oeu024037.1
- Oeu025685.1
- Oeu027315.1
- Oeu027801.1
- Oeu029844.1
- Oeu030074.1
- Oeu030771.1
- Oeu032620.1
- Oeu032622.1
- Oeu032885.1
- Oeu033542.1
- Oeu033718.1
- Oeu042591.1
- Oeu043337.1
- Oeu045192.1
- Oeu045343.1
- Oeu048254.1
- Oeu048596.1
- Oeu049170.1
- Oeu049938.1
- Oeu050371.1
- Oeu055598.1
- Oeu056422.1
- Oeu056565.1
- Oeu059702.2
- Oeu061447.1
- Oeu062298.1
- Oeu063465.1
- Oeu063757.1
- Oeu064220.1
- Oeu064390.1

Lipid metabolism > fatty acid biosynthesis > fatty acid desaturation (35):
Oeu043136.1 Oeu015599.1 Oeu015714.1 Oeu004694.1 Oeu051537.1 Oeu031532.1 Oeu009943.1 Oeu007766.1 Oeu048444.1 Oeu050331.1 Oeu024466.1 Oeu033739.1 Oeu062594.1 Oeu022251.1 Oeu001470.1 Oeu032520.1 Oeu058547.1 Oeu007869.1 Oeu037039.1 Oeu044205.1 Oeu042929.1 Oeu013924.1 Oeu004670.1 Oeu033588.2 Oeu040504.1
Oeu032948.1 Oeu004066.1 Oeu027810.1 Oeu027812.1 Oeu029774.2 Oeu063879.1 Oeu050958.1 Oeu043957.1 Oeu025716.1 Oeu061755.1
